Gut microbiome atlas model msp_0829: Glycolysis / Gluconeogenesis
Organism: Lachnoclostridium sp. UBA2905 (metagenomic species pangenome msp_0829)
18 reactions.
The model file names no subsystems; reactions are grouped by the subsystem or pathway that their identifiers have in BiGG, VMH, KEGG or MetaCyc, so a group may be only a fragment of its pathway.

1. Acetate:CoA ligase (AMP-forming), EC 6.2.1.1
   ATP + CoA + Acetate + H+ → PPi + AMP + Acetyl-CoA  (cytosol)

2. ATP:oxaloacetate carboxy-lyase (transphosphorylating), EC 4.1.1.49
   ATP + Oxaloacetate + H+ → ADP + CO2 + Phosphoenolpyruvate  (cytosol)

3. ATP:pyruvate O2-phosphotransferase, EC 2.7.1.40
   ADP + Phosphoenolpyruvate → ATP + Pyruvate  (cytosol)

4. pyruvate:thiamin diphosphate acetaldehydetransferase, EC 1.2.4.1, 2.2.1.6, 4.1.1.1
   Pyruvate + TPP + H+ → CO2 + 2-Hydroxyethyl-ThPP  (cytosol)

5. (S)-Lactate:NAD+ oxidoreductase, EC 1.1.1.27
   NADH + Pyruvate + H+ → NAD + L-Lactate  (cytosol)

6. pyruvate:ferredoxin 2-oxidoreductase (CoA-acetylating), EC 1.2.7.1
   CoA + Pyruvate + 2 Oxidizedferredoxin → CO2 + Acetyl-CoA + 2 H+ + 2 Reducedferredoxin  (cytosol)

7. 2-Phospho-D-glycerate hydro-lyase, EC 4.2.1.11
   2-Phospho-D-glycerate ⇌ H2O + Phosphoenolpyruvate  (cytosol)

8. Ethanol:NADP+ oxidoreductase, EC 1.1.1.2, 1.1.1.71
   NADP + Ethanol ⇌ NADPH + H+ + Acetaldehyde  (cytosol)

9. Ethanol:NAD+ oxidoreductase, EC 1.1.1.1, 1.1.1.71
   NAD + Ethanol ⇌ NADH + H+ + Acetaldehyde  (cytosol)

10. alpha-D-Glucose 1-phosphate 1,6-phosphomutase, EC 5.4.2.2, 5.4.2.5
   Glucose-1-phosphate ⇌ D-glucose-6-phosphate  (cytosol)

11. alpha-D-Glucose 6-phosphate ketol-isomerase, EC 5.1.3.15, 5.3.1.9
   D-glucose-6-phosphate ⇌ beta-D-Glucose 6-phosphate  (cytosol)

12. beta-D-Glucose 6-phosphate ketol-isomerase, EC 5.3.1.9
   beta-D-Glucose 6-phosphate ⇌ D-fructose-6-phosphate  (cytosol)

13. D-Glyceraldehyde-3-phosphate ketol-isomerase, EC 5.3.1.1
   Glyceraldehyde3-phosphate ⇌ Glycerone-phosphate  (cytosol)

14. D-Glyceraldehyde-3-phosphate:NAD+ oxidoreductase(phosphorylating), EC 1.2.1.12, 1.2.1.13, 1.2.1.59
   NAD + Phosphate + Glyceraldehyde3-phosphate ⇌ NADH + 1,3-Bisphospho-D-glycerate  (cytosol)

15. ATP:3-phospho-D-glycerate 1-phosphotransferase, EC 2.7.2.3
   ADP + 1,3-Bisphospho-D-glycerate → ATP + H+ + 3-Phosphoglycerate  (cytosol)

16. 2-Phospho-D-glycerate 2,3-phosphomutase, EC 5.4.2.1, 5.4.2.4
   2-Phospho-D-glycerate ⇌ 3-Phosphoglycerate  (cytosol)

17. alpha-D-Glucose 1-epimerase, EC 5.1.3.3
   D-Glucose ⇌ beta-D-Glucose  (cytosol)

18. ATP:D-glucose 6-phosphotransferase, EC 2.7.1.1, 2.7.1.2
   ATP + beta-D-Glucose → ADP + beta-D-Glucose 6-phosphate  (cytosol)